Proteasomal Pup-dependent pathway in Krasilnikovia cinnamomea

Class: Protein degradation. Proteins placed by automatic annotation (unreviewed entries).

Other members. Genes: pafA (EV385_0244, A0A4Q7ZCX5), prcB (EV385_0247, A0A4Q7ZCZ6), pup (EV385_0248, A0A4Q7ZE73), prcA (EV385_0246, A0A4Q7ZEY0)
